RNA biosynthesis > transcriptional regulation > Homeobox  transcription factor superfamily > transcription factor (WOX)
Eragrostis curvula, MapMan bin assignment (PLAZA 5.0)

Identifier: 15.5.3.6
Parent bin: RNA biosynthesis > transcriptional regulation > Homeobox  transcription factor superfamily

Genes assigned to this bin (15):
EJB05_18395, EJB05_52178, EJB05_40027, EJB05_10496, EJB05_18700, EJB05_18555, EJB05_53323, EJB05_36510, EJB05_34192, EJB05_06817, EJB05_23757, EJB05_17509, EJB05_54579, EJB05_39922, EJB05_54583
